A KEGG organism pathway
Organism: Limnohabitans sp. 63ED37-2 (Prokaryotes > Bacteria > Betaproteobacteria > Limnohabitans)
The steps and any description are KEGG's general ones. This genome's genes are matched to them by orthology.

Reaction sequence 1:
1. CO2 + D-Ribulose 1,5-bisphosphate => 3-Phospho-D-glycerate. D-Ribulose 1,5-bisphosphate + CO2 + H2O <=> 2 3-Phospho-D-glycerate (R00024, EC 4.1.1.39). Catalysed by ribulose-bisphosphate carboxylase large chain: cbbL (L63ED372_00506); ribulose-bisphosphate carboxylase small chain: cbbS1 (L63ED372_00507).
2. 3-Phospho-D-glycerate => 3-Phospho-D-glyceroyl phosphate. ATP + 3-Phospho-D-glycerate <=> ADP + 3-Phospho-D-glyceroyl phosphate (R01512, EC 2.7.2.3). Catalysed by phosphoglycerate kinase: pgk_1 (L63ED372_00156), pgk_2 (L63ED372_00524).
3. 3-Phospho-D-glyceroyl phosphate => D-Glyceraldehyde 3-phosphate. D-Glyceraldehyde 3-phosphate + Orthophosphate + NAD+ <=> 3-Phospho-D-glyceroyl phosphate + NADH + H+ (R01061, EC 1.2.1.12). Catalysed by glyceraldehyde 3-phosphate dehydrogenase (phosphorylating): gapA_1 (L63ED372_00177), gapA_2 (L63ED372_00193), gapA_3 (L63ED372_00523).
4. D-Glyceraldehyde 3-phosphate <=> Glycerone phosphate (R01015, EC 5.3.1.1). Catalysed by triosephosphate isomerase (TIM): tpiA (L63ED372_01824).
5. D-Glyceraldehyde 3-phosphate + Glycerone phosphate => D-Fructose 1,6-bisphosphate. D-Fructose 1,6-bisphosphate <=> Glycerone phosphate + D-Glyceraldehyde 3-phosphate (R01068, EC 4.1.2.13). Catalysed by fructose-bisphosphate aldolase, class II: fda_1 (L63ED372_00159), fda_2 (L63ED372_00525).
6. D-Fructose 1,6-bisphosphate => D-Fructose 6-phosphate. D-Fructose 1,6-bisphosphate + H2O <=> D-Fructose 6-phosphate + Orthophosphate (R00762, EC 3.1.3.11). Catalysed by fructose-1,6-bisphosphatase I / sedoheptulose-1,7-bisphosphatase: fbp_1 (L63ED372_00519); fructose-1,6-bisphosphatase I: fbp_3 (L63ED372_01868).
7. D-Fructose 6-phosphate + D-Glyceraldehyde 3-phosphate <=> D-Erythrose 4-phosphate + D-Xylulose 5-phosphate (R01067, EC 2.2.1.1). Catalysed by transketolase: tktA_1 (L63ED372_00176), tktA_2 (L63ED372_00521).
8. D-Erythrose 4-phosphate + Glycerone phosphate => Sedoheptulose 1,7-bisphosphate. Sedoheptulose 1,7-bisphosphate <=> Glycerone phosphate + D-Erythrose 4-phosphate (R01829, EC 4.1.2.13). Catalysed by fructose-bisphosphate aldolase, class II: fda_1, fda_2.
9. From the product of step 7: D-Erythrose 4-phosphate + D-Fructose 6-phosphate => Sedoheptulose 7-phosphate + D-Glyceraldehyde 3-phosphate. Sedoheptulose 7-phosphate + D-Glyceraldehyde 3-phosphate <=> D-Erythrose 4-phosphate + D-Fructose 6-phosphate (R08575, EC 2.2.1.2). Catalysed by transaldolase: tal (L63ED372_00290).
10. From the product of step 8: Sedoheptulose 1,7-bisphosphate => Sedoheptulose 7-phosphate. Sedoheptulose 1,7-bisphosphate + H2O <=> Sedoheptulose 7-phosphate + Orthophosphate (R01845, EC 3.1.3.11, 3.1.3.37). Catalysed by fructose-1,6-bisphosphatase I / sedoheptulose-1,7-bisphosphatase: fbp_1.
11. Sedoheptulose 7-phosphate + D-Glyceraldehyde 3-phosphate <=> D-Ribose 5-phosphate + D-Xylulose 5-phosphate (R01641, EC 2.2.1.1). Catalysed by transketolase: tktA_1, tktA_2.
12. D-Ribose 5-phosphate <=> D-Ribulose 5-phosphate (R01056, EC 5.3.1.6). Catalysed by ribose 5-phosphate isomerase A: rpiA (L63ED372_01651).
13. From the product of step 11: D-Xylulose 5-phosphate => D-Ribulose 5-phosphate. D-Ribulose 5-phosphate <=> D-Xylulose 5-phosphate (R01529, EC 5.1.3.1). Catalysed by ribulose-phosphate 3-epimerase: rpe_1 (L63ED372_00518), rpe_2 (L63ED372_03100).
14. D-Ribulose 5-phosphate => D-Ribulose 1,5-bisphosphate. ATP + D-Ribulose 5-phosphate <=> ADP + D-Ribulose 1,5-bisphosphate (R01523, EC 2.7.1.19). Catalysed by phosphoribulokinase: cfxP (L63ED372_00520).

Reaction sequence 2:
1. Phosphoenolpyruvate + CO2 => Oxaloacetate. Orthophosphate + Oxaloacetate <=> H2O + Phosphoenolpyruvate + CO2 (R00345, EC 4.1.1.31). Catalysed by phosphoenolpyruvate carboxylase: ppc (L63ED372_00799).
2. Oxaloacetate => (S)-Malate. (S)-Malate + NAD+ <=> Oxaloacetate + NADH + H+ (R00342, EC 1.1.1.37). Catalysed by malate dehydrogenase: mdh (L63ED372_01915).

Further reactions:
  (S)-Malate <=> Pyruvate + CO2. (S)-Malate + NADP+ <=> Pyruvate + CO2 + NADPH + H+ (R00216, EC 1.1.1.40). Catalysed by malate dehydrogenase (oxaloacetate-decarboxylating)(NADP+): maeB (L63ED372_03215).

The pathway described above: Carbon fixation in photosynthetic organisms - Limnohabitans sp. 63ED37-2
KEGG pathway lih00710
Class: Metabolism > Energy metabolism

Modules complete in this genome:
  CAM (Crassulacean acid metabolism), dark (M00168)
  Reductive pentose phosphate cycle (Calvin cycle) (M00165)
